Glycolysis in Sepia officinalis

Class: Carbohydrate degradation. Proteins placed by automatic annotation (unreviewed entries).

Sub-pathway: D-glyceraldehyde 3-phosphate and glycerone phosphate from D-glucose
Step 3 of 4: 6-phosphofructokinase (EC 2.7.1.11). Genes: A0A0N9LKT5
  beta-D-fructose 6-phosphate + ATP = beta-D-fructose 1,6-bisphosphate + ADP + H(+) [RHEA:16109]
